Organism: Chlamydomonas reinhardtii
Source: MapMan bin assignment (PLAZA 5.0)

Genes assigned to this bin (1):
- CHLRE_14g630100v5 (ribosomal protein L13)

MapMan bin: Protein biosynthesis > ribosome biogenesis > large ribosomal subunit (LSU) > LSU proteome > component RPL13
Identifier: 17.1.2.1.13
Parent bin: Protein biosynthesis > ribosome biogenesis > large ribosomal subunit (LSU) > LSU proteome
